Carbohydrate-active enzymes of one genome, by CAZy family (locus or protein name [GenBank protein]).
Glycoside Hydrolases (GH) in 13 proteins; GlycosylTransferases (GT) in 24 proteins; Carbohydrate Esterases (CE) in 6 proteins

GH3
  ACLI1R_002298 [XMN42776.1]
GH13
  ACLI1R_000577 [XMN41138.1]
GH23
  ACLI1R_001812 [XMN42313.1]
GH25
  ACLI1R_001102 [XMN41637.1]
GH32
  ACLI1R_000427 [XMN40992.1]
  ACLI1R_001009 [XMN41545.1]
GH76
  ACLI1R_002234 [XMN42713.1]
GHnc
  ACLI1R_000789 [XMN41336.1]
  ACLI1R_000805 [XMN41352.1]
  ACLI1R_000928 [XMN41468.1]
  ACLI1R_000693 [XMN41252.1]
  ACLI1R_001548 (fragment) [XMN42057.1]
  ACLI1R_000874 [XMN41416.1]
GT2
  ACLI1R_001286 [XMN41807.1]
  ACLI1R_000121 [XMN40716.1]
  ACLI1R_000628 [XMN41187.1]
  ACLI1R_002329 [XMN42805.1]
GT4
  ACLI1R_002305 [XMN42783.1]
  ACLI1R_000355 [XMN40927.1]
  ACLI1R_000296 (MshA) [XMN40872.1]
  ACLI1R_001436 [XMN41955.1]
  ACLI1R_001692 [XMN42200.1]
GT20
  ACLI1R_002129 [XMN42611.1]
GT28
  ACLI1R_001669 (MurG) [XMN42177.1]
GT39
  ACLI1R_000867 [XMN41409.1]
GT51
  ACLI1R_002399 [XMN42871.1]
  ACLI1R_000226 [XMN40806.1]
GT53
  ACLI1R_000113 [XMN40708.1]
GT81
  ACLI1R_001005 [XMN41541.1]
GT85
  ACLI1R_000114 [XMN40709.1]
GT87
  ACLI1R_002207 [XMN42686.1]
  ACLI1R_001688 [XMN42196.1]
  ACLI1R_001128 [XMN41662.1]
GT89
  ACLI1R_002326 [XMN42802.1]
GT119
  ACLI1R_000054 [XMN40652.1]
  ACLI1R_001670 [XMN42178.1]
GTnc
  ACLI1R_001453 [XMN41965.1]
CE1
  ACLI1R_002325 [XMN42801.1]
  ACLI1R_002322 [XMN42799.1]
CE4
  ACLI1R_000019 [XMN40623.1]
CE9
  ACLI1R_000032 [XMN40635.1]
CE14
  ACLI1R_000944 (McA) [XMN41481.1]
  ACLI1R_000989 [XMN41525.1]

The entry described above is Corynebacterium sp. LaCa97.